Galactose metabolism - Nostoc sp. CENA543
KEGG pathway noe00052
Organism: Nostoc sp. CENA543 (Prokaryotes > Bacteria > Cyanobacteriota > Nostoc)
The steps and any description are KEGG's general ones. This genome's genes are matched to them by orthology.
Class: Metabolism > Carbohydrate metabolism

UDP-Gal biosynthesis, Gal => UDP-Gal (module M00554, complete in this genome)
1) alpha-D-Galactose => alpha-D-Galactose 1-phosphate. ATP + alpha-D-Galactose <=> ADP + alpha-D-Galactose 1-phosphate (R01092, EC 2.7.1.6). Catalysed by galactokinase: galK (CLI64_13595).
2) alpha-D-Galactose 1-phosphate <=> UDP-alpha-D-galactose. UDP-glucose + alpha-D-Galactose 1-phosphate <=> D-Glucose 1-phosphate + UDP-alpha-D-galactose (R00955, EC 2.7.7.12). Catalysed by UDPglucose--hexose-1-phosphate uridylyltransferase: galT (CLI64_20755).

UDP-Galf biosynthesis, UDP-Glc => UDP-Galf (module M01004, complete in this genome)
1) UDP-glucose <=> UDP-alpha-D-galactose (R00291, EC 5.1.3.2). Catalysed by UDP-glucose 4-epimerase: galE (CLI64_17700).
2) UDP-alpha-D-galactose <=> UDP-alpha-D-galactofuranose (R00505, EC 5.4.99.9). Catalysed by UDP-galactopyranose mutase: glf (CLI64_13555).

Further reactions
* D-Tagatose 6-phosphate <=> D-Tagatose 1,6-bisphosphate. D-Tagatose 6-phosphate + ATP <=> D-Tagatose 1,6-bisphosphate + ADP (R03236, EC 2.7.1.11). Catalysed by ATP-dependent phosphofructokinase / diphosphate-dependent phosphofructokinase: CLI64_07480, CLI64_10545.
* alpha-D-Glucose <=> alpha-D-Glucose 6-phosphate. ATP + alpha-D-Glucose <=> ADP + alpha-D-Glucose 6-phosphate (R01786, EC 2.7.1.2). Catalysed by glucokinase: CLI64_06740; glucokinase: CLI64_24810, CLI64_10480.
* D-Glucose 1-phosphate <=> UDP-glucose. UTP + D-Glucose 1-phosphate <=> Diphosphate + UDP-glucose (R00289, EC 2.7.7.9). Catalysed by UTP--glucose-1-phosphate uridylyltransferase: CLI64_06225.

Modules complete in this genome
* UDP-Gal biosynthesis, Gal => UDP-Gal (M00554)
* UDP-Galf biosynthesis, UDP-Glc => UDP-Galf (M01004)
